Pathway: Chlorocyclohexane and chlorobenzene degradation - Candidatus Nitrotoga sp. AM1P
KEGG pathway nim00361
Organism: Candidatus Nitrotoga sp. AM1P (Prokaryotes > Bacteria > Betaproteobacteria > Nitrotoga)
Projected from a reference pathway through KEGG orthologs, so not all of it need apply to this organism.
Class: Metabolism > Xenobiotics biodegradation and metabolism

## Reactions
  2,5-Dichloro-carboxymethylenebut-2-en-4-olide => 2,5-Dichloro-4-oxohex-2-enedioate. 2,5-Dichloro-carboxymethylenebut-2-en-4-olide + H2O <=> 2,5-Dichloro-4-oxohex-2-enedioate (R06835, EC 3.1.1.45). Catalysed by carboxymethylenebutenolidase: W01_11650.
  cis-2-Chloro-4-carboxymethylenebut-2-en-1,4-olide => 2-Chloromaleylacetate. cis-2-Chloro-4-carboxymethylenebut-2-en-1,4-olide + H2O <=> 2-Chloromaleylacetate (R05511, EC 3.1.1.45). Catalysed by carboxymethylenebutenolidase: W01_11650.
  trans-4-Carboxymethylenebut-2-en-4-olide => 2-Maleylacetate. trans-4-Carboxymethylenebut-2-en-4-olide + H2O <=> 2-Maleylacetate (R06838, EC 3.1.1.45). Catalysed by carboxymethylenebutenolidase: W01_11650.
  cis-4-Carboxymethylenebut-2-en-4-olide => 2-Maleylacetate. cis-4-Carboxymethylenebut-2-en-4-olide + H2O <=> 2-Maleylacetate (R03893, EC 3.1.1.45). Catalysed by carboxymethylenebutenolidase: W01_11650.
  Protoanemonin => cis-Acetylacrylate. Protoanemonin + H2O <=> cis-Acetylacrylate (R05510, EC 3.1.1.45). Catalysed by carboxymethylenebutenolidase: W01_11650.
  2,3,5-Trichlorodienelactone => 2,3,5-Trichloromaleylacetate. 2,3,5-Trichlorodienelactone + H2O <=> 2,3,5-Trichloromaleylacetate (R09136, EC 3.1.1.45). Catalysed by carboxymethylenebutenolidase: W01_11650.
